A KEGG organism pathway
Organism: Novosphingobium capsulatum (Prokaryotes > Bacteria > Alphaproteobacteria > Novosphingobium)
Projected from a reference pathway through KEGG orthologs, so not all of it need apply to this organism.
Only part of this genome's gene assignments is listed here.

[Reactions]
* Daidzin => Daidzein. Daidzin + H2O <=> Daidzein + beta-D-Glucose (R13051, EC 3.2.1.21). Catalysed by beta-glucosidase: U0041_11245; beta-glucosidase: U0041_04420.
* Genistin => Genistein. Genistin + H2O <=> Genistein + beta-D-Glucose (R13052, EC 3.2.1.21). Catalysed by beta-glucosidase: U0041_11245; beta-glucosidase: U0041_04420.
* Puerarin => Daidzein. Puerarin <=> Daidzein + 1,5-Anhydro-D-erythro-hex-1-en-3-ulose (R13053). Catalysed by deglycosylation enzyme subunit DgpB: U0041_17740.
* Isoquercitrin => Quercetin. Isoquercitrin + H2O <=> Quercetin + beta-D-Glucose (R13065, EC 3.2.1.21). Catalysed by beta-glucosidase: U0041_11245; beta-glucosidase: U0041_04420.
* Naringenin 7-O-beta-D-glucoside => Naringenin. Naringenin 7-O-beta-D-glucoside + H2O <=> Naringenin + beta-D-Glucose (R13081, EC 3.2.1.21). Catalysed by beta-glucosidase: U0041_11245; beta-glucosidase: U0041_04420.

The pathway described above: Degradation of flavonoids - Novosphingobium capsulatum
KEGG pathway ncp00946
Class: Metabolism > Biosynthesis of other secondary metabolites
